Pathway: Porphyrin metabolism - Mammaliicoccus fleurettii
KEGG pathway sff00860
Organism: Mammaliicoccus fleurettii (Prokaryotes > Bacteria > Bacilli > Mammaliicoccus)
The steps and any description are KEGG's general ones. This genome's genes are matched to them by orthology.
Class: Metabolism > Metabolism of cofactors and vitamins

## Heme biosynthesis, bacteria, glutamyl-tRNA => coproporphyrin III => heme (module M00926, complete in this genome)
Step 1: L-Glutamyl-tRNA(Glu) => (S)-4-Amino-5-oxopentanoate. L-Glutamyl-tRNA(Glu) + NADPH + H+ <=> (S)-4-Amino-5-oxopentanoate + tRNA(Glu) + NADP+ (R04109, EC 1.2.1.70). Catalysed by glutamyl-tRNA reductase: FOB90_02290.
Step 2: (S)-4-Amino-5-oxopentanoate => 5-Aminolevulinate. 5-Aminolevulinate <=> (S)-4-Amino-5-oxopentanoate (R02272, EC 5.4.3.8). Catalysed by glutamate-1-semialdehyde 2,1-aminomutase: hemL (FOB90_02265), FOB90_03395.
Step 3: 5-Aminolevulinate => Porphobilinogen. 2 5-Aminolevulinate <=> Porphobilinogen + 2 H2O (R00036, EC 4.2.1.24). Catalysed by porphobilinogen synthase: hemB (FOB90_02270).
Step 4: Porphobilinogen => Hydroxymethylbilane. 4 Porphobilinogen + H2O <=> Hydroxymethylbilane + 4 Ammonia (R00084, EC 2.5.1.61). Catalysed by hydroxymethylbilane synthase: hemC (FOB90_02280).
Step 5: Hydroxymethylbilane => Uroporphyrinogen III. Hydroxymethylbilane <=> Uroporphyrinogen III + H2O (R03165, EC 4.2.1.75). Catalysed by uroporphyrinogen-III synthase: FOB90_02275.
Step 6: Uroporphyrinogen III => Coproporphyrinogen III. Uroporphyrinogen III <=> Coproporphyrinogen III + 4 CO2 (R03197, EC 4.1.1.37). Catalysed by uroporphyrinogen decarboxylase: hemE (FOB90_03050).
Step 7: Coproporphyrinogen III => Coproporphyrin III. Coproporphyrinogen III + 3 Oxygen <=> Coproporphyrin III + 3 Hydrogen peroxide (R04178, EC 1.3.3.15). Catalysed by protoporphyrinogen/coproporphyrinogen III oxidase: FOB90_03040.
Step 8: Coproporphyrin III => Fe-coproporphyrin III. Fe-coproporphyrin III + 2 H+ <=> Coproporphyrin III + Fe2+ (R11329, EC 4.99.1.9). Catalysed by protoporphyrin/coproporphyrin ferrochelatase: hemH (FOB90_03045).
Step 9: Fe-coproporphyrin III => Heme. Fe-coproporphyrin III + 2 Hydrogen peroxide <=> Heme + 2 CO2 + 4 H2O (R11522, EC 1.3.98.5). Catalysed by hydrogen peroxide-dependent heme synthase: FOB90_09175.

## Heme biosynthesis, plants and bacteria, glutamate => heme (module M00121, partly present)
Step 1: L-Glutamate => L-Glutamyl-tRNA(Glu). Reaction R05578. No gene is listed for this step.
Step 2: L-Glutamyl-tRNA(Glu) => (S)-4-Amino-5-oxopentanoate. Reaction R04109 (FOB90_02290), as in step 1 of module M00926.
Step 3: (S)-4-Amino-5-oxopentanoate => 5-Aminolevulinate. Reaction R02272 (hemL, FOB90_03395), as in step 2 of module M00926.
Step 4: 5-Aminolevulinate => Porphobilinogen. Reaction R00036 (hemB), as in step 3 of module M00926.
Step 5: Porphobilinogen => Hydroxymethylbilane. Reaction R00084 (hemC), as in step 4 of module M00926.
Step 6: Hydroxymethylbilane => Uroporphyrinogen III. Reaction R03165 (FOB90_02275), as in step 5 of module M00926.
Step 7: Uroporphyrinogen III => Coproporphyrinogen III. Reaction R03197 (hemE), as in step 6 of module M00926.
Step 8: Coproporphyrinogen III => Protoporphyrinogen IX. Reaction R03220 or R06895. No gene is listed for this step.
Step 9: Protoporphyrinogen IX => Protoporphyrin. Protoporphyrinogen IX + 3 Oxygen <=> Protoporphyrin + 3 Hydrogen peroxide (R03222, EC 1.3.3.4). Catalysed by protoporphyrinogen/coproporphyrinogen III oxidase: FOB90_03040.
Step 10: Protoporphyrin => Heme. Protoporphyrin + Fe2+ <=> Heme + 2 H+ (R00310, EC 4.98.1.1). Catalysed by protoporphyrin/coproporphyrin ferrochelatase: hemH.

## Siroheme biosynthesis, glutamyl-tRNA => siroheme (module M00846, partly present)
Step 1: L-Glutamyl-tRNA(Glu) => (S)-4-Amino-5-oxopentanoate. Reaction R04109 (FOB90_02290), as in step 1 of module M00926.
Step 2: (S)-4-Amino-5-oxopentanoate => 5-Aminolevulinate. Reaction R02272 (hemL, FOB90_03395), as in step 2 of module M00926.
Step 3: 5-Aminolevulinate => Porphobilinogen. Reaction R00036 (hemB), as in step 3 of module M00926.
Step 4: Porphobilinogen => Hydroxymethylbilane. Reaction R00084 (hemC), as in step 4 of module M00926.
Step 5: Hydroxymethylbilane => Uroporphyrinogen III. Reaction R03165 (FOB90_02275), as in step 5 of module M00926.
Step 6: Uroporphyrinogen III => Precorrin 2. 2 S-Adenosyl-L-methionine + Uroporphyrinogen III <=> 2 S-Adenosyl-L-homocysteine + Precorrin 2 (R03194, EC 2.1.1.107). Catalysed by uroporphyrin-III C-methyltransferase: cobA (FOB90_05540).
Step 7: Precorrin 2 => Sirohydrochlorin. Precorrin 2 + NAD+ <=> Sirohydrochlorin + NADH + H+ (R03947, EC 1.3.1.76). Catalysed by precorrin-2 dehydrogenase: FOB90_05555.
Step 8: Sirohydrochlorin => Siroheme. Reaction R02864. No gene is listed for this step.

## Further reactions
* Sirohydrochlorin => Cobalt-sirohydrochlorin. Sirohydrochlorin + Cobalt ion <=> Cobalt-sirohydrochlorin + 2 H+ (R05807, EC 4.99.1.3). Catalysed by sirohydrochlorin cobaltochelatase: FOB90_05560.
* Uroporphyrinogen I => Coproporphyrinogen I. Uroporphyrinogen I <=> Coproporphyrinogen I + 4 CO2 (R04972, EC 4.1.1.37). Catalysed by uroporphyrinogen decarboxylase: hemE.
* Heme => Heme O. Heme + H2O + trans,trans-Farnesyl diphosphate <=> Heme O + Diphosphate (R07411, EC 2.5.1.141). Catalysed by heme o synthase: FOB90_11355.
* Heme O => Heme A. Heme O + H2O + 2 Acceptor <=> Heme A + 2 Reduced acceptor (R07412, EC 1.17.99.9). Catalysed by heme a synthase: FOB90_11350.
* Heme => 5-Oxo-delta-bilirubin + Fe2+. Heme + 5 Reduced acceptor + 4 Oxygen <=> 5-Oxo-delta-bilirubin + Fe2+ + Formaldehyde + 5 Acceptor + 4 H2O (R10468, EC 1.14.99.48). Catalysed by heme oxygenase (staphylobilin-producing): FOB90_06180.

## Modules complete in this genome
* Heme biosynthesis, bacteria, glutamyl-tRNA => coproporphyrin III => heme (M00926)
